Riboflavin biosynthesis in Eremothecium gossypii ATCC 10895

Class: Cofactor biosynthesis. Proteins placed by automatic annotation (unreviewed entries).

Sub-pathway: 2-hydroxy-3-oxobutyl phosphate from D-ribulose 5-phosphate
Step 1 of 1: 3,4-dihydroxy-2-butanone-4-phosphate synthase (EC 4.1.99.12). Genes: AGOS_ADR118C (Q75A12)
  D-ribulose 5-phosphate = (2S)-2-hydroxy-3-oxobutyl phosphate + formate + H(+) [RHEA:18457]

Sub-pathway: riboflavin from 2-hydroxy-3-oxobutyl phosphate and 5-amino-6-(D-ribitylamino)uracil
Step 1 of 2: 6,7-dimethyl-8-ribityllumazine synthase (EC 2.5.1.78). Genes: AGOS_AGR396W (Q74Z11)
  (2S)-2-hydroxy-3-oxobutyl phosphate + 5-amino-6-(D-ribitylamino)uracil = 6,7-dimethyl-8-(1-D-ribityl)lumazine + phosphate + 2 H2O + H(+) [RHEA:26152]
